EMBL GEMs Actinopolyspora righensis DSM 45501: Cofactor and Prosthetic Group Biosynthesis
Organism: Actinopolyspora righensis DSM 45501
123 reactions and 116 genes.
The model file names no subsystems; reactions are grouped by the subsystem or pathway that their identifiers have in BiGG, VMH, KEGG or MetaCyc, so a group may be only a fragment of its pathway.

reaction | equation | compartment | EC | gene rule | PMID
4-amino-4-deoxychorismate synthase | Chorismate + L-Glutamine -> 4-amino-4-deoxychorismate + L-Glutamate | cytosol | 2.6.1.85 | WP_092974699.1 and WP_092978112.1 | -
4-aminobenzoate synthase | 4-amino-4-deoxychorismate -> 4-Aminobenzoate + H+ + Pyruvate | cytosol | 4.1.3.38 | WP_092977075.1 or WP_092981437.1 | -
Dihydropteroate synthase | 4-Aminobenzoate + 6-hydroxymethyl-dihydropterin pyrophosphate -> Dihydropteroate + Diphosphate | cytosol | 2.5.1.15 | WP_092972952.1 or WP_092980432.1 | -
Dihydrofolate synthase | ATP + Dihydropteroate + L-Glutamate -> ADP + 7,8-Dihydrofolate + H+ + Phosphate | cytosol | 6.3.2.17 | WP_092976260.1 | -
Dihydrofolate reductase | 7,8-Dihydrofolate + H+ + NADPH <-> NADP+ + 5,6,7,8-Tetrahydrofolate | cytosol | 1.5.1.3 | - | -
1-deoxy-D-xylulose 5-phosphate synthase | Glyceraldehyde 3-phosphate + H+ + Pyruvate -> CO2 + 1-deoxy-D-xylulose 5-phosphate | cytosol | 2.2.1.7 | WP_092979130.1 or WP_092979436.1 | -
1-deoxy-D-xylulose reductoisomerase | 1-deoxy-D-xylulose 5-phosphate + H+ + NADPH -> 2-C-methyl-D-erythritol 4-phosphate + NADP+ | cytosol | 1.1.1.267 | WP_092981311.1 | -
2-C-methyl-D-erythritol 4-phosphate cytidylyltransferase | 2-C-methyl-D-erythritol 4-phosphate + CTP + H+ -> 4-(cytidine 5'-diphospho)-2-C-methyl-D-erythritol + Diphosphate | cytosol | 2.7.7.60 | WP_092973813.1 | -
4-(cytidine 5'-diphospho)-2-C-methyl-D-erythritol kinase | 4-(cytidine 5'-diphospho)-2-C-methyl-D-erythritol + ATP -> 2-phospho-4-(cytidine 5'-diphospho)-2-C-methyl-D-erythritol + ADP + H+ | cytosol | 2.7.1.148 | WP_092979550.1 | -
2-C-methyl-D-erythritol 2,4-cyclodiphosphate synthase | 2-phospho-4-(cytidine 5'-diphospho)-2-C-methyl-D-erythritol -> 2-C-methyl-D-erythritol 2,4-cyclodiphosphate + CMP | cytosol | 4.6.1.12 | WP_092974936.1 | -
Pyridoxine 5'-phosphate synthase | 1-deoxy-D-xylulose 5-phosphate + NAD+ + O-Phospho-4-hydroxy-L-threonine -> CO2 + H+ + 2 H2O + NADH + Pyridoxine 5'-phosphate + Phosphate | cytosol | - | - | -
Pyridoxine 5'-phosphate oxidase | O2 + Pyridoxine 5'-phosphate -> Hydrogen peroxide + Pyridoxal 5'-phosphate | cytosol | 1.4.3.5 | WP_092974260.1 | -
Alanine transaminase | L-Alanine + Pyridoxal 5'-phosphate -> Pyridoxamine 5'-phosphate + Pyruvate | cytosol | - | - | -
Hypothetical enyme | H2O + Pyridoxamine 5'-phosphate -> Phosphate + Pyridoxamine | cytosol | 3.1.3.74 | WP_092927646.1 | -
Pyridoxamine 5'-phosphate oxidase | H2O + O2 + Pyridoxamine 5'-phosphate -> Hydrogen peroxide + Ammonium + Pyridoxal 5'-phosphate | cytosol | 1.4.3.5 | WP_092974260.1 | -
Pyridoxal 5-phosphate phosphatase | H2O + Pyridoxal 5'-phosphate -> Phosphate + Pyridoxal | cytosol | 3.1.3.74 | WP_092927646.1 or WP_092977159.1 or WP_092977943.1 | -
Pyridoxal kinase | ATP + Pyridoxal -> ADP + H+ + Pyridoxal 5'-phosphate | cytosol | 2.7.1.35 | - | -
Pyridoxine 5-phosphate phosphatase | H2O + Pyridoxine 5'-phosphate -> Phosphate + Pyridoxine | cytosol | 3.1.3.74 | WP_092927646.1 or WP_092977159.1 | -
Thiazole phosphate synthesis | ATP + L-Cysteine + 1-deoxy-D-xylulose 5-phosphate + L-Tyrosine -> 4-Methyl-5-(2-phosphoethyl)-thiazole + L-Alanine + AMP + CO2 + H+ + H2O + Diphosphate + 4-Hydroxy-benzyl alcohol | cytosol | - | WP_092974034.1 or WP_092974037.1 | -
Thiamine-phosphate diphosphorylase | 2-Methyl-4-amino-5-hydroxymethylpyrimidine diphosphate + 4-Methyl-5-(2-phosphoethyl)-thiazole + H+ -> Diphosphate + Thiamin monophosphate | cytosol | 2.5.1.3 | WP_092927798.1 | -
Thiamine-phosphate kinase | ATP + Thiamin monophosphate -> ADP + Thiamine diphosphate | cytosol | 2.7.4.16 | WP_092981328.1 | -
2-oxoglutarate decarboxylase | 2-Oxoglutarate + H+ + Thiamine diphosphate -> CO2 + Succinate semialdehyde-thiamin diphosphate anion | cytosol | 4.1.1.71 | WP_092976700.1 | -
2-succinyl-6-hydroxy-2,4-cyclohexadiene 1-carboxylate synthase | Isochorismate + Succinate semialdehyde-thiamin diphosphate anion -> 2-Succinyl-6-hydroxy-2,4-cyclohexadiene-1-carboxylate + Pyruvate + Thiamine diphosphate | cytosol | - | WP_092976700.1 | -
O-succinylbenzoate-CoA synthase | 2-Succinyl-6-hydroxy-2,4-cyclohexadiene-1-carboxylate -> H2O + O-Succinylbenzoate | cytosol | 4.2.1.113 | WP_092974144.1 | -
O-succinylbenzoate-CoA ligase | ATP + CoA + O-Succinylbenzoate -> AMP + Diphosphate + O-Succinylbenzoyl-CoA | cytosol | 6.2.1.26 | WP_092972520.1 or WP_092977203.1 | -
Naphthoate synthase | O-Succinylbenzoyl-CoA -> CoA + 1,4-Dihydroxy-2-naphthoate | cytosol | 4.1.3.36 | WP_092979521.1 | -
1,4-dihydroxy-2-naphthoate octaprenyltransferase | 1,4-Dihydroxy-2-naphthoate + All-trans-Octaprenyl diphosphate -> 2-Demethylmenaquinone 8 + CO2 + H+ + Diphosphate | cytosol | - | WP_092976703.1 | -
S-adenosylmethione:2-demethylmenaquinone methyltransferase | 2-Demethylmenaquinone 8 + S-Adenosyl-L-methionine -> S-Adenosyl-L-homocysteine + H+ + Menaquinone 8 | cytosol | - | WP_092973504.1 or WP_092977332.1 | -
Acidphosphatase | 2 H2O + Thiamine diphosphate -> H+ + 2 Phosphate + Thiamin | cytosol | 3.1.3.2 | WP_092979214.1 | -
Glutamyl-tRNA synthetase | ATP + L-Glutamate + TRNA (Glu) -> AMP + L-Glutamyl-tRNA(Glu) + Diphosphate | cytosol | 6.1.1.24 | - | -
Glutamyl-tRNA reductase | L-Glutamyl-tRNA(Glu) + H+ + NADPH -> L-Glutamate 1-semialdehyde + NADP+ + TRNA (Glu) | cytosol | 1.2.1.70 | WP_092976808.1 | -
Glutamate-1-semialdehyde aminotransferase | L-Glutamate 1-semialdehyde <-> 5-Amino-4-oxopentanoate | cytosol | 5.4.3.8 | WP_092976789.1 | -
Porphobilinogen synthase | 2 5-Amino-4-oxopentanoate -> H+ + 2 H2O + Porphobilinogen | cytosol | 4.2.1.24 | WP_092976798.1 | -
Hydroxymethylbilane synthase | H2O + 4 Porphobilinogen -> Hydroxymethylbilane + 4 Ammonium | cytosol | 4.3.1.8 | WP_092976804.1 | -
Uroporphyrinogen-III synthase | Hydroxymethylbilane -> H2O + Uroporphyrinogen III | cytosol | 4.2.1.75 | WP_092972727.1 or WP_092976801.1 or WP_092978932.1 | -
Uroporphyrinogen methyltransferase | 2 S-Adenosyl-L-methionine + Uroporphyrinogen III -> 2 S-Adenosyl-L-homocysteine + Dihydrosirohydrochlorin + H+ | cytosol | 2.1.1.107 | WP_092977715.1 or WP_092978932.1 | -
Sirohydrochlorin dehydrogenase (NAD) | Dihydrosirohydrochlorin + NAD+ -> H+ + NADH + Sirohydrochlorin | cytosol | 1.3.1.76 | WP_092977715.1 | -
Sirohydrochlorin ferrochelatase | Fe2+ + Sirohydrochlorin -> 3 H+ + Siroheme | cytosol | 4.99.1.4 | WP_092977715.1 | -
SHCHD3 | Dihydrosirohydrochlorin + NAD+ -> H+ + NADH + Sirohydrochlorin 2 | cytosol | - | WP_092977715.1 | -
Uroporphyrinogen decarboxylase (uroporphyrinogen III) | 4 H+ + Uroporphyrinogen III -> 4 CO2 + Coproporphyrinogen III | cytosol | 4.1.1.37 | WP_092979120.1 | -
Coproporphyrinogen oxidase (O2 required) | Coproporphyrinogen III + 2 H+ + O2 -> 2 CO2 + 2 H2O + Protoporphyrinogen IX | cytosol | 1.3.3.3 | WP_092975446.1 | -
Protoporphyrinogen oxidase (aerobic) | 1.5 O2 + Protoporphyrinogen IX -> 3 H2O + Protoporphyrin | cytosol | 1.3.3.4 | WP_092976322.1 or WP_092979118.1 | -
Ferrochelatase | Fe2+ + Protoporphyrin -> 2 H+ + Protoheme | cytosol | 4.99.1.1 | WP_092981044.1 | -
O-Phospho-4-hydroxy-L-threonine:2-oxoglutarate aminotransferase | L-Glutamate + 2-Oxo-3-hydroxy-4-phosphobutanoate <-> 2-Oxoglutarate + O-Phospho-4-hydroxy-L-threonine | cytosol | 2.6.1.52 | WP_092974236.1 | -
4-Hydroxy-L-threonine synthase | H2O + O-Phospho-4-hydroxy-L-threonine -> 4-Hydroxy-L-threonine + Phosphate | cytosol | 4.2.3.1 | WP_092975927.1 or WP_092978898.1 | -
4-Hydroxy-L-threonine kinase | 4-Hydroxy-L-threonine + ATP -> ADP + H+ + O-Phospho-4-hydroxy-L-threonine | cytosol | 2.7.1 | - | -
S-adenosylmethione:2-demthylmenaquinole methyltransferase (menaquinone 8) | 2-Demethylmenaquinol 8 + S-Adenosyl-L-methionine -> S-Adenosyl-L-homocysteine + H+ + Menaquinol 8 | cytosol | 2.1.1.163 | WP_092973240.1 or WP_092977332.1 or WP_092978133.1 or WP_092980055.1 | -
Aspartate 1-decarboxylase | L-Aspartate + H+ -> Beta-Alanine + CO2 | cytosol | 4.1.1.15 | WP_092977173.1 or WP_092980244.1 | -
Pantothenate synthase | Beta-Alanine + ATP + (R)-Pantoate -> AMP + H+ + (R)-Pantothenate + Diphosphate | cytosol | 6.3.2.1 | WP_092980247.1 | -
Pantothenate kinase | ATP + (R)-Pantothenate -> D-4'-Phosphopantothenate + ADP + H+ | cytosol | 2.7.1.33 | WP_092980242.1 | -
Phosphopantothenate-cysteine ligase | D-4'-Phosphopantothenate + CTP + L-Cysteine -> N-((R)-4-Phosphopantothenoyl)-L-cysteine + CMP + H+ + Diphosphate | cytosol | 6.3.2.5 | WP_092981366.1 | -
Phosphopantothenoylcysteine decarboxylase | N-((R)-4-Phosphopantothenoyl)-L-cysteine + H+ -> CO2 + Pantetheine 4'-phosphate | cytosol | 4.1.1.36 | WP_092981366.1 | -
Pantetheine-phosphate adenylyltransferase | ATP + H+ + Pantetheine 4'-phosphate -> Dephospho-CoA + Diphosphate | cytosol | 2.7.7.3 | WP_092632120.1 | -
Dephospho-CoA kinase | ATP + Dephospho-CoA -> ADP + CoA + H+ | cytosol | 2.7.1.24 | WP_092977376.1 | -
L-aspartate oxidase | L-Aspartate + Fumarate -> H+ + Iminoaspartate + Succinate | cytosol | 1.5.99 | WP_092977575.1 | -
Quinolinate synthase | Dihydroxyacetone phosphate + Iminoaspartate -> 2 H2O + Phosphate + Quinolinate | cytosol | 2.5.1.72 | WP_092977844.1 | -
Nicotinate-nucleotide diphosphorylase (carboxylating) | 2 H+ + 5-Phospho-alpha-D-ribose 1-diphosphate + Quinolinate -> CO2 + Nicotinate D-ribonucleotide + Diphosphate | cytosol | 2.4.2.19 | WP_092977573.1 | -
Biotin synthase | Dethiobiotin + 2 Sulfur <-> Biotin + Hydrogen sulfide | cytosol | 2.8.1.6 | WP_092977513.1 | -
Cobinamide adenyltransferase | ATP + Cobinamide + H+ <-> Adenosyl cobinamide + Inorganic triphosphate | cytosol | 2.5.1.17 | WP_092924513.1 | -
Cob(I)alamin adenosyltransferase | ATP + Cob(I)alamin + H+ <-> Adenosylcobalamin + Inorganic triphosphate | cytosol | 2.5.1.17 | WP_092924513.1 | -
Cobinamide adenyltransferase | ATP + Cobinamide + H2O -> Adenosyl cobinamide + Phosphate + Diphosphate | cytosol | - | - | -
Cob(I)alamin adenosyltransferase | ATP + Cob(I)alamin + H2O -> Adenosylcobalamin + Phosphate + Diphosphate | cytosol | 2.5.1.17 | - | -
Chorismate pyruvate lyase | Chorismate -> 4-Hydroxybenzoate + Pyruvate | cytosol | 4.1.3.40 | - | -
Cyclic pyranopterin monophosphate synthase | GTP + H2O -> Cyclic pyranopterin monophosphate + Diphosphate | cytosol | 4.1.99.18 | WP_092927788.1 and WP_092974175.1 | -
Molybdopterin synthase | Cyclic pyranopterin monophosphate + Cu2+ + 2 MoaD Protein with thiocarboxylate -> 5 H+ + 2 MoaD Protein with carboxylate + Molybdopterin | cytosol | - | - | -
Molybdopterin synthase sulfurylase | ATP + H+ + MoaD Protein with carboxylate -> MoaD Protein with bound AMP + Diphosphate | cytosol | - | - | -
MoaD sulfuration (nadh, assumed) | IscS with bound sulfur + MoaD Protein with bound AMP + NADH -> AMP + IscS sulfur acceptor protein + MoaD Protein with thiocarboxylate + NAD+ | cytosol | - | - | -
ISC Cysteine desulfuration | L-Cysteine + IscS sulfur acceptor protein -> L-Alanine + IscS with bound sulfur | cytosol | - | WP_092975777.1 | -
Molybdopterin adenylyltransferase | ATP + H+ + Molybdopterin -> Adenylated molybdopterin + Diphosphate | cytosol | 2.7.7.75 | WP_092974178.1 | -
Bis-molybdenum cofactor synthase | Molybdenum cofactor + Adenylated molybdopterin -> AMP + Bis-molybdenum cofactor + Cu2+ | cytosol | - | WP_092974083.1 or WP_092974526.1 | -
Bis-molybdopterin guanine dinucleotide synthase (single GDP) | Bis-molybdenum cofactor + GTP + H+ -> Bis-molybdopterin mono-guanine dinucleotide + Diphosphate | cytosol | - | - | -
Bis-molybdopterin guanine dinucleotide synthase | Bis-molybdopterin mono-guanine dinucleotide + GTP + H+ -> Bis-molybdopterin guanine dinucleotide + Diphosphate | cytosol | - | - | -
Molybdenum cofactor synthase | 2 H+ + Molybdate + Adenylated molybdopterin -> AMP + Cu2+ + H2O + Molybdenum cofactor | cytosol | - | WP_092974083.1 or WP_092974526.1 | -
3,4-Dihydroxy-2-butanone-4-phosphate synthase | D-Ribulose 5-phosphate -> 3,4-dihydroxy-2-butanone 4-phosphate + Formate + H+ | cytosol | 4.1.99.12 | - | -
Riboflavin synthase | 4-(1-D-Ribitylamino)-5-aminouracil + 3,4-dihydroxy-2-butanone 4-phosphate -> 6,7-Dimethyl-8-(1-D-ribityl)lumazine + 2 H2O + Phosphate | cytosol | 2.5.1.78 | WP_092981599.1 and WP_092981603.1 | -
Riboflavin synthase | 2 6,7-Dimethyl-8-(1-D-ribityl)lumazine -> 4-(1-D-Ribitylamino)-5-aminouracil + Riboflavin | cytosol | 2.5.1.9 | WP_092981599.1 and WP_092981603.1 | -
Flavin reductase (NAD) | H+ + NADH + Riboflavin -> NAD+ + Reduced riboflavin | cytosol | 1.5.1.41 | WP_092980666.1 | -
Riboflavin kinase | ATP + Riboflavin -> ADP + FMN + H+ | cytosol | 2.7.1.26 | WP_092977260.1 or WP_092977671.1 | -
FMN adenylyltransferase | ATP + FMN + H+ -> FAD + Diphosphate | cytosol | 2.7.7.2 | WP_092977671.1 | -
FMN reductase | FMN + H+ + NADH -> Reduced FMN + NAD+ | cytosol | 1.5.1.42 | WP_092973056.1 or WP_092979805.1 or WP_092980666.1 | -
FMN reductase | FMN + H+ + NADPH -> Reduced FMN + NADP+ | cytosol | 1.5.1.39 | WP_092979805.1 or WP_092980666.1 | -
1-hydroxy-2-methyl-2-(E)-butenyl 4-diphosphate reductase (dmpp) | H+ + 1-hydroxy-2-methyl-2-(E)-butenyl 4-diphosphate + NADH -> Dimethylallyl diphosphate + H2O + NAD+ | cytosol | 1.17.1.2 | WP_092922375.1 or WP_092924855.1 or WP_092979437.1 | -
Dimethylallyltranstransferase | Dimethylallyl diphosphate + Isopentenyl diphosphate -> Geranyl diphosphate + Diphosphate | cytosol | 2.5.1.1 | WP_092973127.1 or WP_092973579.1 or WP_092979234.1 | -
Geranyltranstransferase | Geranyl diphosphate + Isopentenyl diphosphate -> Farnesyl diphosphate + Diphosphate | cytosol | 2.5.1.10 | WP_092973579.1 or WP_092979234.1 or WP_092979811.1 or WP_092980059.1 | -
Octaprenyl pyrophosphate synthase | Farnesyl diphosphate + 5 Isopentenyl diphosphate -> All-trans-Octaprenyl diphosphate + 5 Diphosphate | cytosol | 2.5.1.90 | WP_092979234.1 | -
Isopentenyl-diphosphate D-isomerase | Isopentenyl diphosphate <-> Dimethylallyl diphosphate | cytosol | 5.3.3.2 | WP_092973727.1 or WP_092980057.1 | -
Erythrose 4-phosphate dehydrogenase | D-Erythrose 4-phosphate + H2O + NAD+ <-> 4-Phospho-D-erythronate + 2 H+ + NADH | cytosol | 1.2.1.72 | - | -
Erythronate 4-phosphate (4per) dehydrogenase | 4-Phospho-D-erythronate + NAD+ <-> H+ + NADH + 2-Oxo-3-hydroxy-4-phosphobutanoate | cytosol | 1.1.1.290 | - | -
FAD reductase | FAD + H+ + NADH -> FADH2 + NAD+ | cytosol | 1.5.1.45 | WP_092973680.1 or WP_092980666.1 | -
Fe(III) reduction | FADH2 + 2 Fe3+ -> FAD + 2 Fe2+ + 2 H+ | cytosol | - | WP_092980666.1 | -
GDP diphosphokinase | ATP + GDP -> AMP + H+ + Guanosine 3',5'-bis(diphosphate) | cytosol | 2.7.6.5 | - | -
Guanosine-3',5'-bis(diphosphate) 3'-diphosphatase | H2O + Guanosine 3',5'-bis(diphosphate) -> GDP + Diphosphate | cytosol | 3.1.7.2 | WP_092979607.1 | -
Glutathione oxidoreductase | Oxidized glutathione + H+ + NADPH <-> 2 Reduced glutathione + NADP+ | cytosol | 1.8.1.7 | WP_092977894.1 | -
GTP cyclohydrolase I | GTP + H2O -> 2-Amino-4-hydroxy-6-(erythro-1,2,3-trihydroxypropyl)dihydropteridine triphosphate + Formate + H+ | cytosol | 3.5.4.16 | WP_092925749.1 | -
Dihydroneopterin triphosphate pyrophosphatase | 2-Amino-4-hydroxy-6-(erythro-1,2,3-trihydroxypropyl)dihydropteridine triphosphate + H2O -> Dihydroneopterin monophosphate + H+ + Diphosphate | cytosol | 3.6.1.67 | WP_092974287.1 or WP_092975561.1 or WP_092980270.1 or WP_092981238.1 | -
Dihydroneopterin monophosphate dephosphorylase | Dihydroneopterin monophosphate + H2O -> Dihydroneopterin + Phosphate | cytosol | 3.6.1.- | WP_092975561.1 or WP_092980320.1 or WP_092981238.1 | -
Dihydroneopterin aldolase reversible | Dihydroneopterin <-> 6-hydroxymethyl dihydropterin + Glycolaldehyde | cytosol | 4.1.2.25 | WP_092925574.1 | -
6-hydroxymethyl-dihydropterin pyrophosphokinase | 6-hydroxymethyl dihydropterin + ATP -> 6-hydroxymethyl-dihydropterin pyrophosphate + AMP + H+ | cytosol | 2.7.6.3 | - | -
GTP cyclohydrolase II (25drapp) | GTP + 3 H2O -> 2,5-Diamino-6-(ribosylamino)-4-(3H)-pyrimidinone 5'-phosphate + Formate + 2 H+ + Diphosphate | cytosol | 3.5.4.25 | - | -
Diaminohydroxyphosphoribosylaminopryrimidine deaminase (25drapp) | 2,5-Diamino-6-(ribosylamino)-4-(3H)-pyrimidinone 5'-phosphate + H+ + H2O -> 5-Amino-6-(5'-phosphoribosylamino)uracil + Ammonium | cytosol | 3.5.4.26 | WP_092976263.1 or WP_092981595.1 | -
5-amino-6-(5-phosphoribosylamino)uracil reductase | 5-Amino-6-(5'-phosphoribosylamino)uracil + H+ + NADPH -> 5-Amino-6-(5'-phosphoribitylamino)uracil + NADP+ | cytosol | 1.1.1.193 | WP_092976263.1 or WP_092979085.1 | -
Pyrimidine phosphatase | 5-Amino-6-(5'-phosphoribitylamino)uracil + H2O -> 4-(1-D-Ribitylamino)-5-aminouracil + Phosphate | cytosol | 3.1.3.- | - | -
GTP diphosphokinase | ATP + GTP -> AMP + Guanosine 3'-diphosphate 5'-triphosphate + H+ | cytosol | 2.7.6.5 | WP_092981486.1 | -
Guanosine 3'-diphosphate 5'-triphosphate 3'-diphosphatase | Guanosine 3'-diphosphate 5'-triphosphate + H2O -> GTP + Diphosphate | cytosol | 3.1.7.2 | WP_092979607.1 | -
Hydroxyethylthiazole kinase | 4-Methyl-5-(2-hydroxyethyl)-thiazole + ATP -> 4-Methyl-5-(2-phosphoethyl)-thiazole + ADP + H+ | cytosol | 2.7.1.50 | - | -
Hydroxymethylpyrimidine kinase (ATP) | 4-Amino-5-hydroxymethyl-2-methylpyrimidine + ATP -> 4-Amino-2-methyl-5-phosphomethylpyrimidine + ADP + H+ | cytosol | 2.7.1.49 | WP_092974047.1 or WP_092975755.1 or WP_092977479.1 | -
Phosphomethylpyrimidine kinase | 4-Amino-2-methyl-5-phosphomethylpyrimidine + ATP -> 2-Methyl-4-amino-5-hydroxymethylpyrimidine diphosphate + ADP | cytosol | 2.7.4.7 | WP_092974047.1 or WP_092975755.1 | -
Isochorismate synthase | Chorismate <-> Isochorismate | cytosol | 5.4.4.2 | WP_092976682.1 | -
Isochorismatase | H2O + Isochorismate -> 2,3-Dihydro-2,3-dihydroxybenzoate + Pyruvate | cytosol | 3.3.2.1 | - | -
2,3-dihydro-2,3-dihydroxybenzoate dehydrogenase | 2,3-Dihydro-2,3-dihydroxybenzoate + NAD+ <-> 2,3-Dihydroxybenzoate + H+ + NADH | cytosol | 1.3.1.28 | WP_092977143.1 or WP_092981159.1 | -
2,3-dihydroxybenzoate adenylate synthase | 2,3-Dihydroxybenzoate + ATP + H+ -> (2,3-Dihydroxybenzoyl)adenylate + Diphosphate | cytosol | 2.7.7.58 | - | -
Enterochelin synthase | 3 (2,3-Dihydroxybenzoyl)adenylate + 3 L-seryl-AMP -> 6 AMP + Enterochelin + 9 H+ | cytosol | - | WP_092973506.1 | -
1-hydroxy-2-methyl-2-(E)-butenyl 4-diphosphate reductase (ipdp) | H+ + 1-hydroxy-2-methyl-2-(E)-butenyl 4-diphosphate + NADH -> H2O + Isopentenyl diphosphate + NAD+ | cytosol | 1.17.1.2 | WP_092922375.1 or WP_092924855.1 or WP_092979437.1 | -
3-methyl-2-oxobutanoate hydroxymethyltransferase | 3-Methyl-2-oxobutanoate + H2O + 5,10-Methylenetetrahydrofolate -> 2-Dehydropantoate + 5,6,7,8-Tetrahydrofolate | cytosol | 2.1.2.11 | WP_092975241.1 | -
2-dehydropantoate 2-reductase | 2-Dehydropantoate + H+ + NADPH -> NADP+ + (R)-Pantoate | cytosol | 1.1.1.169 | WP_092981218.1 | -
NAD diphosphatase | H2O + NAD+ -> AMP + 2 H+ + NMN | cytosol | 3.6.1.9 | WP_092978946.1 or WP_092981191.1 | -
NMN nucleosidase | H2O + NMN -> H+ + Nicotinamide + Alpha-D-Ribose 5-phosphate | cytosol | 3.2.2.14 | - | -
Nicotinamidase | H2O + Nicotinamide -> Nicotinate + Ammonium | cytosol | 3.5.1.19 | WP_092978970.1 | -
Nicotinic acid mononucleotide pyrophosphorylase | ATP + H2O + Nicotinate + 5-Phospho-alpha-D-ribose 1-diphosphate -> ADP + Nicotinate D-ribonucleotide + Phosphate + Diphosphate | cytosol | 6.3.4.21 | WP_092978795.1 | -
NAD kinase | ATP + NAD+ -> ADP + H+ + NADP+ | cytosol | 2.7.1.23 | WP_092981118.1 | -
NAD synthase (nh3) | ATP + Deamino-NAD+ + Ammonium -> AMP + H+ + NAD+ + Diphosphate | cytosol | 6.3.1.5 | WP_092975227.1 | -
Ribosylnicotinamide kinase | ATP + N Ribosylnicotinamide C11H15N2O5 -> ADP + H+ + NMN | cytosol | 2.7.1.22 | WP_092980478.1 | -
(L-seryl)adenylate synthase | ATP + H+ + L-Serine <-> Diphosphate + L-seryl-AMP | cytosol | - | WP_092973345.1 or WP_092979679.1 | -

Genes: WP_092975927.1, WP_092978898.1, WP_092977075.1, WP_092981437.1, WP_092974699.1, WP_092978112.1, WP_092973240.1, WP_092977332.1, WP_092978133.1, WP_092980055.1, WP_092973504.1, WP_092976263.1, WP_092979085.1, WP_092977173.1, WP_092980244.1, WP_092977575.1, WP_092974083.1, WP_092974526.1, WP_092977513.1, WP_092924513.1, WP_092979550.1, WP_092927788.1, WP_092974175.1, WP_092975446.1, WP_092977143.1, WP_092981159.1, WP_092976260.1, WP_092976703.1, WP_092925574.1, WP_092981595.1, WP_092972952.1, WP_092980432.1, WP_092973127.1, WP_092973579.1, WP_092979234.1, WP_092922375.1, WP_092924855.1, WP_092979437.1, WP_092975561.1, WP_092980320.1, WP_092981238.1, WP_092974287.1, WP_092980270.1, WP_092977376.1, WP_092981218.1, WP_092981311.1, WP_092979130.1, WP_092979436.1, WP_092973506.1, WP_092973680.1, WP_092980666.1, WP_092981044.1, WP_092977671.1, WP_092973056.1, WP_092979805.1, WP_092976789.1, WP_092979607.1, WP_092976808.1, WP_092979811.1, WP_092980059.1, WP_092977894.1, WP_092925749.1, WP_092981486.1, WP_092976804.1, WP_092974047.1, WP_092975755.1, WP_092977479.1, WP_092927646.1, WP_092976682.1, WP_092975777.1, WP_092973727.1, WP_092980057.1, WP_092974936.1, WP_092973813.1, WP_092975241.1, WP_092974178.1, WP_092978946.1, WP_092981191.1, WP_092981118.1, WP_092975227.1, WP_092978795.1, WP_092978970.1, WP_092977573.1, WP_092979521.1, WP_092974236.1, WP_092976700.1, WP_092980247.1, WP_092974260.1, WP_092977159.1, WP_092980242.1, WP_092976798.1, WP_092981366.1, WP_092976322.1, WP_092979118.1, WP_092632120.1, WP_092977943.1, WP_092977844.1, WP_092977260.1, WP_092981599.1, WP_092981603.1, WP_092980478.1, WP_092973345.1, WP_092979679.1, WP_092977715.1, WP_092972520.1, WP_092977203.1, WP_092974144.1, WP_092979214.1, WP_092974034.1, WP_092974037.1, WP_092981328.1, WP_092927798.1, WP_092978932.1, WP_092972727.1, WP_092976801.1, WP_092979120.1